Organism: Solanum lycopersicum
Source: MapMan bin assignment (MapMan store resource 539)

Glucan, water dikinase (1):
GWD

Phosphoglucan, water dikinase (1):
LOC101263849

Regulatory protein (ESV1) of dikinase activities (2):
LOC101255492, Solyc12g094570

Regulatory protein (1):
LOC101257179

MapMan bin: Carbohydrate metabolism > starch metabolism > degradation > phosphorylation
Identifier: 3.2.3.1
Parent bin: Carbohydrate metabolism > starch metabolism > degradation
Child terms with annotated genes: Carbohydrate metabolism > starch metabolism > degradation > phosphorylation > glucan, water dikinase (GWD) (1); Carbohydrate metabolism > starch metabolism > degradation > phosphorylation > phosphoglucan, water dikinase (PWD) (1); Carbohydrate metabolism > starch metabolism > degradation > phosphorylation > regulatory protein (ESV1) of dikinase activities (2); Carbohydrate metabolism > starch metabolism > degradation > phosphorylation > regulatory protein (LESV) (1)
